Organism: Sisymbrium irio
Source: PlantRegMap
Method: promoter motif matches that lie in conserved elements or pass the FunTFBS conservation filter

Targets with a functional binding site (FunTFBS) (69):
676748172, 676779962, 676723610, 676772834, 676749900, 676783038, 676734868, 676788774, 676754680, 676770570, 676750256, 676743078, 676773156, 676729412, 676713150, 676740648, 676779338, 676768688, 676765586, 676717948, 676736366, 676725764, 676745890, 676724616, 676759034,
676726686, 676794606, 676727980, 676788258, 676759598, 676744670, 676765590, 676758238, 676714320, 676767938, 676749648, 676713080, 676717506, 676764394, 676755382, 676746378, 676762740, 676724620, 676756288, 676781352, 676781408, 676749702, 676751806, 676740496, 676751922,
676751766, 676737116, 676727066, 676724426, 676770552, 676714636, 676758430, 676719512, 676748014, 676726036, 676750194, 676734872, 676740498, 676746144, 676752708, 676727420, 676750066, 676750318, 676749242

Targets with a motif in a conserved element (172):
676737434, 676753622, 676731222, 676759336, 676794938, 676735576, 676777552, 676744860, 676763036, 676786846, 676787934, 676717998, 676719586, 676754842, 676789154, 676748074, 676711388, 676772862, 676779110, 676750094, 676747026, 676755268, 676780716, 676757696, 676748380,
676749294, 676724792, 676745846, 676789964, 676749924, 676751254, 676788150, 676734536, 676757318, 676789208, 676751556, 676743964, 676720710, 676750596, 676747500, 676736370, 676773732, 676714376, 676789966, 676729064, 676753228, 676766170, 676724568, 676722918, 676789956,
676729162, 676730960, 676727140, 676719658, 676723104, 676733438, 676730186, 676739344, 676759728, 676746706, 676715236, 676787932, 676784718, 676762480, 676744200, 676729526, 676739570, 676769598, 676720378, 676721748, 676777204, 676729154, 676734568, 676741348, 676776736,
676717714, 676731106, 676714818, 676787446, 676792168, 676748956, 676746522, 676755676, 676724598, 676782012, 676709262, 676765066, 676774046, 676709222, 676780684, 676748076, 676750728, 676711146, 676762750, 676709280, 676713568, 676784550, 676715642, 676715160, 676768076,
676771814, 676720290, 676789652, 676751636, 676742234, 676714378, 676748378, 676771074, 676712358, 676734788, 676727640, 676748594, 676753432, 676789660, 676716376, 676737900, 676758714, 676731814, 676787854, 676770326, 676789204, 676746754, 676731392, 676789932, 676780840,
676730404, 676773504, 676794692, 676748562, 676743584, 676710774, 676748832, 676786768, 676725252, 676789590, 676726030, 676715430, 676716258, 676722170, 676788158, 676757578, 676752948, 676785936, 676790804, 676745776, 676710910, 676715510, 676713116, 676724322, 676710026,
676739630, 676765452, 676761512, 676736604, 676715636, 676713220, 676771098, 676727606, 676709088, 676765068, 676765790, 676743450, 676715034, 676723106, 676734706, 676779360, 676786616, 676771754, 676782158, 676716612, 676741664, 676762524

Regulon: 676743368 targets
